Organism: Gallibacterium anatis UMN179, genome GCF_000209675.1 (Gammaproteobacteria); 4 of 4 orthologous groups of one pathway present.

- SerA, Phosphoglycerate dehydrogenase (COG0111; EC 1.1.1.95): UMN179_RS06555 (WP_013746092.1, 412 aa)
- SerC, Phosphoserine aminotransferase (COG1932; EC 2.6.1.52): UMN179_RS10360 (WP_013746826.1, 361 aa)
- SerB, Phosphoserine phosphatase (COG0560; EC 3.1.3.3): UMN179_RS10945 (WP_013746945.1, 308 aa)
- GlyA, Glycine/serine hydroxymethyltransferase (COG0112; EC 2.1.2.1): UMN179_RS03490 (WP_013745509.1, 420 aa)

Pathway or system: Serine biosynthesis.
